L-serine biosynthesis in Tilletia indica

Class: Amino-acid biosynthesis. Proteins placed by automatic annotation (unreviewed entries).

Sub-pathway: L-serine from 3-phospho-D-glycerate
Step 2 of 3: phosphoserine transaminase (EC 2.6.1.52). Genes: A4X13_0g4857 (A0A177TFJ6)
  O-phospho-L-serine + 2-oxoglutarate = 3-phosphooxypyruvate + L-glutamate [RHEA:14329]
  4-(phosphooxy)-L-threonine + 2-oxoglutarate = (R)-3-hydroxy-2-oxo-4-phosphooxybutanoate + L-glutamate [RHEA:16573]
